A KEGG organism pathway
Organism: Moritella marina (Prokaryotes > Bacteria > other Gammaproteobacteria > Moritella)
Projected from a reference pathway through KEGG orthologs, so not all of it need apply to this organism.
Only part of this genome's gene assignments is listed here.

Reaction sequence 1 (genes listed for only part of it):
1. AMP => IMP. Reaction R00181.
2. IMP => Inosine. IMP + H2O <=> Inosine + Orthophosphate (R01126, EC 3.1.3.5). Catalysed by 5'-nucleotidase: FR932_05685, FR932_15825; 5'-nucleotidase / UDP-sugar diphosphatase: FR932_00230, FR932_00250.
3. From the substrate of step 1: AMP => Adenosine. AMP + H2O <=> Adenosine + Orthophosphate (R00183, EC 3.1.3.5). Catalysed by 5'-nucleotidase: FR932_05685, FR932_15825; 5'-nucleotidase / UDP-sugar diphosphatase: FR932_00230, FR932_00250.
4. Adenosine => Inosine. Adenosine + H2O <=> Inosine + Ammonia (R01560, EC 3.5.4.4). Catalysed by adenosine deaminase: FR932_10535; purine-nucleoside/S-methyl-5'-thioadenosine phosphorylase / adenosine deaminase: pgeF (FR932_20410).
5. Inosine <=> Hypoxanthine. Inosine + Orthophosphate <=> Hypoxanthine + alpha-D-Ribose 1-phosphate (R01863, EC 2.4.2.1). Catalysed by purine-nucleoside phosphorylase: deoD (FR932_21075); purine-nucleoside/S-methyl-5'-thioadenosine phosphorylase / adenosine deaminase: pgeF; purine/pyrimidine-nucleoside phosphorylase: FR932_05010.
6. Hypoxanthine => Xanthine. Hypoxanthine + NAD+ + H2O <=> Xanthine + NADH + H+ (R01768, EC 1.17.1.4). Catalysed by xanthine dehydrogenase small subunit: xdhA (FR932_11540); xanthine dehydrogenase large subunit: xdhB (FR932_11535).
7. Xanthine => Urate. Xanthine + NAD+ + H2O <=> Urate + NADH + H+ (R02103, EC 1.17.1.4). Catalysed by xanthine dehydrogenase small subunit: xdhA; xanthine dehydrogenase large subunit: xdhB.

Reaction sequence 2:
1. IMP => Xanthosine 5'-phosphate. IMP + NAD+ + H2O <=> Xanthosine 5'-phosphate + NADH + H+ (R01130, EC 1.1.1.205). Catalysed by IMP dehydrogenase: guaB (FR932_13905).
2. Xanthosine 5'-phosphate => GMP. ATP + Xanthosine 5'-phosphate + Ammonia <=> AMP + Diphosphate + GMP (R01230, EC 6.3.5.2). Catalysed by GMP synthase (glutamine-hydrolysing): FR932_05700, guaA (FR932_13900). Alternatively: ATP + Xanthosine 5'-phosphate + L-Glutamine + H2O <=> AMP + Diphosphate + GMP + L-Glutamate (R01231, EC 6.3.5.2). Catalysed by GMP synthase (glutamine-hydrolysing): FR932_05700, guaA.
3. GMP <=> GDP. ATP + GMP <=> ADP + GDP (R00332, EC 2.7.4.8). Catalysed by guanylate kinase: FR932_17180.
4. GDP <=> GTP. ATP + GDP <=> ADP + GTP (R00330, EC 2.7.4.6). Catalysed by nucleoside-diphosphate kinase: FR932_14300.

Reaction sequence 3:
1. IMP => N6-(1,2-Dicarboxyethyl)-AMP. GTP + IMP + L-Aspartate <=> GDP + Orthophosphate + N6-(1,2-Dicarboxyethyl)-AMP (R01135, EC 6.3.4.4). Catalysed by adenylosuccinate synthase: FR932_15100.
2. N6-(1,2-Dicarboxyethyl)-AMP => AMP. N6-(1,2-Dicarboxyethyl)-AMP <=> Fumarate + AMP (R01083, EC 4.3.2.2). Catalysed by adenylosuccinate lyase: purB (FR932_02185).
3. AMP <=> ADP. ATP + AMP <=> 2 ADP (R00127, EC 2.7.4.3). Catalysed by adenylate kinase: FR932_04470.
4. ADP <=> ATP. ATP + NDP <=> ADP + Nucleoside triphosphate (R00331, EC 2.7.4.6). Catalysed by nucleoside-diphosphate kinase: FR932_14300.

Reaction sequence 4:
1. ADP => dADP. dADP + Thioredoxin disulfide + H2O <=> Thioredoxin + ADP (R02017, EC 1.17.4.1). Catalysed by ribonucleoside-diphosphate reductase alpha chain: nrdA (FR932_08885); ribonucleoside-diphosphate reductase beta chain: nrdB (FR932_08890).
2. dADP <=> dATP. ATP + dADP <=> ADP + dATP (R01137, EC 2.7.4.6). Catalysed by nucleoside-diphosphate kinase: FR932_14300.
3. New starting compound: GDP => dGDP. dGDP + Thioredoxin disulfide + H2O <=> GDP + Thioredoxin (R02019, EC 1.17.4.1). Catalysed by ribonucleoside-diphosphate reductase alpha chain: nrdA; ribonucleoside-diphosphate reductase beta chain: nrdB.
4. dGDP <=> dGTP. ATP + dGDP <=> ADP + dGTP (R01857, EC 2.7.4.6). Catalysed by nucleoside-diphosphate kinase: FR932_14300.
5. New starting compound: CDP => dCDP. dCDP + Thioredoxin disulfide + H2O <=> Thioredoxin + CDP (R02024, EC 1.17.4.1). Catalysed by ribonucleoside-diphosphate reductase alpha chain: nrdA; ribonucleoside-diphosphate reductase beta chain: nrdB.
6. dCDP => dCTP. ATP + dCDP <=> ADP + dCTP (R02326, EC 2.7.4.6). Catalysed by nucleoside-diphosphate kinase: FR932_14300.
7. New starting compound: UDP => dUDP. dUDP + Thioredoxin disulfide + H2O <=> Thioredoxin + UDP (R02018, EC 1.17.4.1). Catalysed by ribonucleoside-diphosphate reductase alpha chain: nrdA; ribonucleoside-diphosphate reductase beta chain: nrdB.
8. dUDP => dUTP. ATP + dUDP <=> ADP + dUTP (R02331, EC 2.7.4.6). Catalysed by nucleoside-diphosphate kinase: FR932_14300.

Reaction sequence 5:
1. GMP => Guanosine. GMP + H2O <=> Guanosine + Orthophosphate (R01227, EC 3.1.3.5). Catalysed by 5'-nucleotidase: FR932_05685, FR932_15825; 5'-nucleotidase / UDP-sugar diphosphatase: FR932_00230, FR932_00250.
2. Guanosine <=> Guanine. Guanosine + Orthophosphate <=> Guanine + alpha-D-Ribose 1-phosphate (R02147, EC 2.4.2.1). Catalysed by purine-nucleoside phosphorylase: deoD; purine-nucleoside/S-methyl-5'-thioadenosine phosphorylase / adenosine deaminase: pgeF; purine/pyrimidine-nucleoside phosphorylase: FR932_05010.
3. Guanine => Xanthine. Guanine + H2O <=> Xanthine + Ammonia (R01676, EC 3.5.4.3). Catalysed by guanine deaminase: guaD (FR932_11525).
4. Xanthine => Urate. Reaction R02103 (xdhA, xdhB), as in step 7 of reaction sequence 1.

Reaction sequence 6 (genes listed for only part of it):
1. 5-Phospho-alpha-D-ribose 1-diphosphate + L-Glutamine => 5-Phosphoribosylamine. 5-Phosphoribosylamine + Diphosphate + L-Glutamate <=> L-Glutamine + 5-Phospho-alpha-D-ribose 1-diphosphate + H2O (R01072, EC 2.4.2.14). Catalysed by amidophosphoribosyltransferase: purF (FR932_03370).
2. 5-Phosphoribosylamine => 5'-Phosphoribosylglycinamide. ATP + 5-Phosphoribosylamine + Glycine <=> ADP + Orthophosphate + 5'-Phosphoribosylglycinamide (R04144, EC 6.3.4.13). Catalysed by phosphoribosylamine---glycine ligase: purD (FR932_15175).
3. 5'-Phosphoribosylglycinamide => 5'-Phosphoribosyl-N-formylglycinamide. 10-Formyltetrahydrofolate + 5'-Phosphoribosylglycinamide <=> Tetrahydrofolate + 5'-Phosphoribosyl-N-formylglycinamide (R04325, EC 2.1.2.2). Catalysed by phosphoribosylglycinamide formyltransferase 1: purN (FR932_14095). Alternatively: Formate + ATP + 5'-Phosphoribosylglycinamide <=> ADP + Orthophosphate + 5'-Phosphoribosyl-N-formylglycinamide (R06974, EC 6.3.1.21). Catalysed by phosphoribosylglycinamide formyltransferase 2: purT (FR932_07870).
4. 5'-Phosphoribosyl-N-formylglycinamide => 2-(Formamido)-N1-(5'-phosphoribosyl)acetamidine. ATP + 5'-Phosphoribosyl-N-formylglycinamide + L-Glutamine + H2O <=> ADP + Orthophosphate + 2-(Formamido)-N1-(5'-phosphoribosyl)acetamidine + L-Glutamate (R04463, EC 6.3.5.3). Catalysed by phosphoribosylformylglycinamidine synthase: purL (FR932_13690).
5. 2-(Formamido)-N1-(5'-phosphoribosyl)acetamidine => Aminoimidazole ribotide. ATP + 2-(Formamido)-N1-(5'-phosphoribosyl)acetamidine <=> ADP + Orthophosphate + Aminoimidazole ribotide (R04208, EC 6.3.3.1). Catalysed by phosphoribosylformylglycinamidine cyclo-ligase: purM (FR932_14090).
6. Aminoimidazole ribotide => 5-Carboxyamino-1-(5-phospho-D-ribosyl)imidazole. Reaction R07404.
7. 5-Carboxyamino-1-(5-phospho-D-ribosyl)imidazole <=> 1-(5-Phospho-D-ribosyl)-5-amino-4-imidazolecarboxylate (R07405, EC 5.4.99.18). Catalysed by 5-(carboxyamino)imidazole ribonucleotide mutase: purE (FR932_18375).
8. 1-(5-Phospho-D-ribosyl)-5-amino-4-imidazolecarboxylate <=> 1-(5'-Phosphoribosyl)-5-amino-4-(N-succinocarboxamide)-imidazole. ATP + 1-(5-Phospho-D-ribosyl)-5-amino-4-imidazolecarboxylate + L-Aspartate <=> ADP + Orthophosphate + 1-(5'-Phosphoribosyl)-5-amino-4-(N-succinocarboxamide)-imidazole (R04591, EC 6.3.2.6). Catalysed by phosphoribosylaminoimidazole-succinocarboxamide synthase: FR932_06540.
9. 1-(5'-Phosphoribosyl)-5-amino-4-(N-succinocarboxamide)-imidazole <=> 1-(5'-Phosphoribosyl)-5-amino-4-imidazolecarboxamide. 1-(5'-Phosphoribosyl)-5-amino-4-(N-succinocarboxamide)-imidazole <=> Fumarate + 1-(5'-Phosphoribosyl)-5-amino-4-imidazolecarboxamide (R04559, EC 4.3.2.2). Catalysed by adenylosuccinate lyase: purB.
10. 1-(5'-Phosphoribosyl)-5-amino-4-imidazolecarboxamide => 1-(5'-Phosphoribosyl)-5-formamido-4-imidazolecarboxamide. 10-Formyltetrahydrofolate + 1-(5'-Phosphoribosyl)-5-amino-4-imidazolecarboxamide <=> Tetrahydrofolate + 1-(5'-Phosphoribosyl)-5-formamido-4-imidazolecarboxamide (R04560, EC 2.1.2.3). Catalysed by phosphoribosylaminoimidazolecarboxamide formyltransferase / IMP cyclohydrolase: purH (FR932_15170).
11. 1-(5'-Phosphoribosyl)-5-formamido-4-imidazolecarboxamide <=> IMP. IMP + H2O <=> 1-(5'-Phosphoribosyl)-5-formamido-4-imidazolecarboxamide (R01127, EC 3.5.4.10). Catalysed by phosphoribosylaminoimidazolecarboxamide formyltransferase / IMP cyclohydrolase: purH.

Reaction sequence 7 (genes listed for only part of it):
1. Xanthine => Urate. Reaction R02103 (xdhA, xdhB), as in step 7 of reaction sequence 1.
2. Urate => 5-Hydroxyisourate. Reaction R02106 or R09514.
3. 5-Hydroxyisourate => 5-Hydroxy-2-oxo-4-ureido-2,5-dihydro-1H-imidazole-5-carboxylate. 5-Hydroxyisourate + H2O <=> 5-Hydroxy-2-oxo-4-ureido-2,5-dihydro-1H-imidazole-5-carboxylate (R06601, EC 3.5.2.17). Catalysed by 5-hydroxyisourate hydrolase: uraH (FR932_11455).
4. 5-Hydroxy-2-oxo-4-ureido-2,5-dihydro-1H-imidazole-5-carboxylate => (S)-Allantoin. 5-Hydroxy-2-oxo-4-ureido-2,5-dihydro-1H-imidazole-5-carboxylate <=> (S)-Allantoin + CO2 (R06604, EC 4.1.1.97). Catalysed by 2-oxo-4-hydroxy-4-carboxy-5-ureidoimidazoline decarboxylase: uraD (FR932_11465).
5. (S)-Allantoin <=> Allantoate. (S)-Allantoin + H2O <=> Allantoate (R02425, EC 3.5.2.5). Catalysed by allantoinase: puuE (FR932_11460).
6. Allantoate <=> Urea. Allantoate + H2O <=> (S)-Ureidoglycolate + Urea (R02422, EC 3.5.3.4). Catalysed by allantoicase: alc (FR932_11470).

Further reactions:
  D-Ribose 5-phosphate => 5-Phospho-alpha-D-ribose 1-diphosphate. ATP + D-Ribose 5-phosphate <=> AMP + 5-Phospho-alpha-D-ribose 1-diphosphate (R01049, EC 2.7.6.1). Catalysed by ribose-phosphate pyrophosphokinase: FR932_20625.
  1-(5'-Phosphoribosyl)-5-amino-4-imidazolecarboxamide <=> 5-Amino-4-imidazolecarboxyamide. 1-(5'-Phosphoribosyl)-5-amino-4-imidazolecarboxamide + Diphosphate <=> 5-Amino-4-imidazolecarboxyamide + 5-Phospho-alpha-D-ribose 1-diphosphate (R04378, EC 2.4.2.7). Catalysed by adenine phosphoribosyltransferase: FR932_10145.
  AMP => Adenine. AMP + H2O <=> Adenine + D-Ribose 5-phosphate (R00182, EC 3.2.2.4). Catalysed by pyrimidine/purine-5'-nucleotide nucleosidase: FR932_20695.
  Adenine => Hypoxanthine. Adenine + H2O <=> Hypoxanthine + Ammonia (R01244, EC 3.5.4.2). Catalysed by adenine deaminase: FR932_07140.
  Hypoxanthine => IMP. IMP + Diphosphate <=> Hypoxanthine + 5-Phospho-alpha-D-ribose 1-diphosphate (R01132, EC 2.4.2.8). Catalysed by hypoxanthine phosphoribosyltransferase: hpt (FR932_21130).
  Adenine <=> Deoxyadenosine. Deoxyadenosine + Orthophosphate <=> Adenine + 2-Deoxy-D-ribose 1-phosphate (R02557, EC 2.4.2.1). Catalysed by purine-nucleoside phosphorylase: deoD.
  dAMP <=> dADP. ATP + dAMP <=> ADP + dADP (R01547, EC 2.7.4.3). Catalysed by adenylate kinase: FR932_04470.
  dAMP <=> Deoxyadenosine. dAMP + H2O <=> Deoxyadenosine + Orthophosphate (R02088, EC 3.1.3.5, 3.1.3.89). Catalysed by 5'-nucleotidase: FR932_05685, FR932_15825; 5'-deoxynucleotidase: FR932_01615; 5'-nucleotidase / UDP-sugar diphosphatase: FR932_00230, FR932_00250.
  Deoxyadenosine => Deoxyinosine. Deoxyadenosine + H2O <=> Deoxyinosine + Ammonia (R02556, EC 3.5.4.4). Catalysed by adenosine deaminase: FR932_10535.
  Deoxyinosine <=> Hypoxanthine. Deoxyinosine + Orthophosphate <=> Hypoxanthine + 2-Deoxy-D-ribose 1-phosphate (R02748, EC 2.4.2.1). Catalysed by purine-nucleoside phosphorylase: deoD.
  AMP <=> Adenine. AMP + Diphosphate <=> Adenine + 5-Phospho-alpha-D-ribose 1-diphosphate (R00190, EC 2.4.2.7). Catalysed by adenine phosphoribosyltransferase: FR932_10145.
  Inosine <=> IMP. ATP + Inosine <=> ADP + IMP (R01131, EC 2.7.1.73). Catalysed by inosine kinase: FR932_04555.
  Adenosine <=> Adenine. Adenosine + Orthophosphate <=> Adenine + alpha-D-Ribose 1-phosphate (R01561, EC 2.4.2.1). Catalysed by purine-nucleoside phosphorylase: deoD; purine-nucleoside/S-methyl-5'-thioadenosine phosphorylase / adenosine deaminase: pgeF; purine/pyrimidine-nucleoside phosphorylase: FR932_05010.
  Xanthine => Xanthosine 5'-phosphate. Xanthosine 5'-phosphate + Diphosphate <=> Xanthine + 5-Phospho-alpha-D-ribose 1-diphosphate (R02142, EC 2.4.2.22, 2.4.2.8). Catalysed by hypoxanthine phosphoribosyltransferase: hpt; xanthine phosphoribosyltransferase: FR932_14740; xanthine phosphoribosyltransferase: FR932_12065.
  Xanthosine 5'-phosphate => Xanthosine. Xanthosine 5'-phosphate + H2O <=> Xanthosine + Orthophosphate (R02719, EC 3.1.3.5). Catalysed by 5'-nucleotidase: FR932_05685, FR932_15825; 5'-nucleotidase / UDP-sugar diphosphatase: FR932_00230, FR932_00250.
  Xanthosine <=> Xanthine. Xanthosine + Orthophosphate <=> Xanthine + alpha-D-Ribose 1-phosphate (R02297, EC 2.4.2.1). Catalysed by purine-nucleoside phosphorylase: deoD; purine/pyrimidine-nucleoside phosphorylase: FR932_05010.
  (S)-Ureidoglycine => (S)-Ureidoglycolate. (S)-Ureidoglycine + H2O <=> (S)-Ureidoglycolate + Ammonia (R05554, EC 3.5.3.26). Catalysed by (S)-ureidoglycine aminohydrolase: FR932_08500.
  (S)-Ureidoglycolate <=> Urea + Glyoxylate. (S)-Ureidoglycolate <=> Glyoxylate + Urea (R00776, EC 4.3.2.3). Catalysed by ureidoglycolate lyase: FR932_11475.
  Urea => HCO3- + Ammonia. Urea + 2 H2O <=> HCO3- + 2 Ammonia (R13420, EC 3.5.1.5). Catalysed by urease subunit alpha: ureC (FR932_14850); urease subunit beta: FR932_14855; urease subunit gamma: FR932_14860.
  P1,P4-Bis(5'-adenosyl)tetraphosphate => ADP. P1,P4-Bis(5'-adenosyl)tetraphosphate + H2O <=> 2 ADP (R00125, EC 3.6.1.41). Catalysed by bis(5'-nucleosyl)-tetraphosphatase (symmetrical): FR932_20910.
  ATP => AMP. ATP + H2O <=> AMP + Diphosphate (R00087, EC 3.6.1.9). Catalysed by nucleoside triphosphate diphosphatase: mazG (FR932_15510).
  ATP => 3',5'-Cyclic AMP. ATP <=> 3',5'-Cyclic AMP + Diphosphate (R00089, EC 4.6.1.1). Catalysed by adenylate cyclase, class 1: FR932_17430.
  3',5'-Cyclic AMP => AMP. 3',5'-Cyclic AMP + H2O <=> AMP (R00191, EC 3.1.4.53). Catalysed by 3',5'-cyclic-AMP phosphodiesterase: cpdA (FR932_19745).
  ATP => dATP. ATP + Formate <=> dATP + CO2 + H2O (R11634, EC 1.1.98.6). Catalysed by ribonucleoside-triphosphate reductase (formate): nrdD (FR932_11100).
  GMP => IMP. IMP + Ammonia + NADP+ <=> GMP + NADPH + H+ (R01134, EC 1.7.1.7). Catalysed by GMP reductase: FR932_11865.
  GMP <=> Guanosine. ATP + Guanosine <=> ADP + GMP (R01228, EC 2.7.1.73). Catalysed by inosine kinase: FR932_04555.
  Guanine => GMP. GMP + Diphosphate <=> Guanine + 5-Phospho-alpha-D-ribose 1-diphosphate (R01229, EC 2.4.2.22, 2.4.2.8). Catalysed by hypoxanthine phosphoribosyltransferase: hpt; xanthine phosphoribosyltransferase: FR932_14740; xanthine phosphoribosyltransferase: FR932_12065.
  dGTP => dGMP. dGTP + H2O <=> dGMP + Diphosphate (R01855, EC 3.6.1.-). Catalysed by XTP/dITP diphosphohydrolase: FR932_19640.
  dGMP <=> Deoxyguanosine. dGMP + H2O <=> Deoxyguanosine + Orthophosphate (R01968, EC 3.1.3.5, 3.1.3.89). Catalysed by 5'-nucleotidase: FR932_05685, FR932_15825; 5'-deoxynucleotidase: FR932_01615; 5'-nucleotidase / UDP-sugar diphosphatase: FR932_00230, FR932_00250.
  dGMP <=> dGDP. ATP + dGMP <=> ADP + dGDP (R02090, EC 2.7.4.8). Catalysed by guanylate kinase: FR932_17180.
  N6-Succino-2-amino-2'-deoxyadenylate => dZMP. N6-Succino-2-amino-2'-deoxyadenylate <=> dZMP + Fumarate (R12851, EC 4.3.2.2). Catalysed by adenylosuccinate lyase: purB.
  dZMP => dZDP. dZMP + ATP <=> dZDP + ADP (R12852, EC 2.7.4.8). Catalysed by guanylate kinase: FR932_17180.
  dZDP => dZTP. dZDP + ATP <=> dZTP + ADP (R12853, EC 2.7.4.6). Catalysed by nucleoside-diphosphate kinase: FR932_14300.
  Deoxyguanosine <=> Guanine. Deoxyguanosine + Orthophosphate <=> Guanine + 2-Deoxy-D-ribose 1-phosphate (R01969, EC 2.4.2.1). Catalysed by purine-nucleoside phosphorylase: deoD.
  GTP => GMP. GTP + H2O <=> GMP + Diphosphate (R00426, EC 3.6.1.9). Catalysed by nucleoside triphosphate diphosphatase: mazG.
  GTP => Guanosine 3'-diphosphate 5'-triphosphate. ATP + GTP <=> AMP + Guanosine 3'-diphosphate 5'-triphosphate (R00429, EC 2.7.6.5). Catalysed by GTP pyrophosphokinase: relA (FR932_15520); GTP diphosphokinase / guanosine-3',5'-bis(diphosphate) 3'-diphosphatase: spoT (FR932_17190).
  Guanosine 3'-diphosphate 5'-triphosphate <=> Guanosine 3',5'-bis(diphosphate). Guanosine 3'-diphosphate 5'-triphosphate + H2O <=> Guanosine 3',5'-bis(diphosphate) + Orthophosphate (R03409, EC 3.6.1.11, 3.6.1.40). Catalysed by exopolyphosphatase / guanosine-5'-triphosphate,3'-diphosphate pyrophosphatase: gppA (FR932_17545).
  Guanosine 3',5'-bis(diphosphate) <=> GDP. Guanosine 3',5'-bis(diphosphate) + H2O <=> GDP + Diphosphate (R00336, EC 3.1.7.2). Catalysed by GTP diphosphokinase / guanosine-3',5'-bis(diphosphate) 3'-diphosphatase: spoT.
  GTP => 3',5'-Cyclic GMP. GTP <=> 3',5'-Cyclic GMP + Diphosphate (R00434, EC 4.6.1.1). Catalysed by adenylate cyclase, class 1: FR932_17430.
  GTP => dGTP. GTP + Formate <=> dGTP + CO2 + H2O (R11633, EC 1.1.98.6). Catalysed by ribonucleoside-triphosphate reductase (formate): nrdD.
  ITP => IDP. ITP + H2O <=> IDP + Orthophosphate (R00719, EC 3.6.1.73). Catalysed by inosine/xanthosine triphosphatase: yjjX (FR932_05390).
  IDP <=> ITP. ATP + IDP <=> ADP + ITP (R00722, EC 2.7.4.6). Catalysed by nucleoside-diphosphate kinase: FR932_14300.
  ITP => IMP. ITP + H2O <=> IMP + Diphosphate (R00720, EC 3.6.1.66). Catalysed by XTP/dITP diphosphohydrolase: FR932_19640; nucleoside triphosphate diphosphatase: mazG.
  ADP-ribose => D-Ribose 5-phosphate. ADP-ribose + H2O <=> AMP + D-Ribose 5-phosphate (R01054, EC 3.6.1.13, 3.6.1.-). Catalysed by ADP-ribose diphosphatase: FR932_19740; ADP compounds hydrolase: nudE (FR932_16220).
  alpha-D-Ribose 1-phosphate <=> D-Ribose 5-phosphate (R01057, EC 5.4.2.2, 5.4.2.7). Catalysed by phosphoglucomutase: FR932_06710; phosphopentomutase: FR932_21070.
  XTP => Xanthosine 5'-phosphate. XTP + H2O <=> Xanthosine 5'-phosphate + Diphosphate (R02720, EC 3.6.1.66). Catalysed by XTP/dITP diphosphohydrolase: FR932_19640.
  dIDP <=> dITP. ATP + dIDP <=> ADP + dITP (R03530, EC 2.7.4.6). Catalysed by nucleoside-diphosphate kinase: FR932_14300.
  dITP => 2'-Deoxyinosine 5'-phosphate. dITP + H2O <=> 2'-Deoxyinosine 5'-phosphate + Diphosphate (R03531, EC 3.6.1.66). Catalysed by XTP/dITP diphosphohydrolase: FR932_19640.
  2',3'-Cyclic AMP => 3'-AMP. 2',3'-Cyclic AMP + H2O <=> 3'-AMP (R03537, EC 3.1.4.16). Catalysed by 2',3'-cyclic-nucleotide 2'-phosphodiesterase / 3'-nucleotidase: FR932_04165.
  3'-AMP => Adenosine. 3'-AMP + H2O <=> Adenosine + Orthophosphate (R01562, EC 3.1.3.6). Catalysed by 2',3'-cyclic-nucleotide 2'-phosphodiesterase / 3'-nucleotidase: FR932_04165.
  2',3'-Cyclic GMP => Guanosine 3'-phosphate. 2',3'-Cyclic GMP + H2O <=> Guanosine 3'-phosphate (R05135, EC 3.1.4.16). Catalysed by 2',3'-cyclic-nucleotide 2'-phosphodiesterase / 3'-nucleotidase: FR932_04165.
  Guanosine 3'-phosphate => Guanosine. Guanosine 3'-phosphate + H2O <=> Guanosine + Orthophosphate (R02148, EC 3.1.3.6). Catalysed by 2',3'-cyclic-nucleotide 2'-phosphodiesterase / 3'-nucleotidase: FR932_04165.
  Sulfate => Adenylyl sulfate. ATP + Sulfate <=> Diphosphate + Adenylyl sulfate (R00529, EC 2.7.7.4). Catalysed by sulfate adenylyltransferase subunit 1: cysN (FR932_14525); sulfate adenylyltransferase subunit 2: cysD (FR932_14530).
  Adenylyl sulfate => 3'-Phosphoadenylyl sulfate. ATP + Adenylyl sulfate <=> ADP + 3'-Phosphoadenylyl sulfate (R00509, EC 2.7.1.25). Catalysed by adenylylsulfate kinase: cysC (FR932_14515).

Name of this pathway: Purine metabolism - Moritella marina
KEGG pathway mmaa00230
Class: Metabolism > Nucleotide metabolism

Modules complete in this genome:
  Adenine ribonucleotide biosynthesis, IMP => ADP,ATP (M00049)
  Guanine ribonucleotide biosynthesis, IMP => GDP,GTP (M00050)
  Deoxyribonucleotide biosynthesis, ADP/GDP/CDP/UDP => dATP/dGTP/dCTP/dUTP (M00053)
  PRPP biosynthesis, ribose-5P => PRPP (M00005)
  Guanine ribonucleotide degradation, GMP => Urate (M00959)
  Adenine ribonucleotide degradation, AMP => Urate (M00958)
